MapMan bin: Protein biosynthesis > aminoacyl-tRNA synthetase activities > cysteine-tRNA ligase
Species: Erigeron canadensis
Database: MapMan bin assignment (PLAZA 5.0)
Identifier: 17.2.5
Parent bin: Protein biosynthesis > aminoacyl-tRNA synthetase activities

Genes assigned to this bin (3):
- ECA234G1542
- ECA234G2058
- ECA246G0048
